DTTP biosynthesis in Aquirufa antheringensis

Class: Pyrimidine metabolism. Proteins placed by automatic annotation (unreviewed entries).

Member: thymidylate synthase (EC 2.1.1.45). Genes: thyA (EWU20_06380, A0A4Q9BB09)
  dUMP + (6R)-5,10-methylene-5,6,7,8-tetrahydrofolate = 7,8-dihydrofolate + dTMP [RHEA:12104]
